TCA cycle in Stomatobaculum F0698

Genome GCF_030644385.1 (Clostridia); 5 of 16 orthologous groups present.

- LeuB, Isocitrate dehydrogenase (COG0473; EC 1.1.1.42): QU660_RS07385 (WP_304945887.1, 360 aa)
- SdhA, Succinate dehydrogenase, flavoprotein subunit (COG1053; EC 1.3.5.1): QU660_RS03110 (WP_304946882.1, 514 aa), QU660_RS05705 (WP_304945583.1, 646 aa)
- SdhB/FrdB, Succinate dehydrogenase, Fe-S protein subunit (COG0479; EC 1.3.5.1): QU660_RS03115 (WP_304947213.1, 233 aa)
- FumC, Fumarase hydratase, class II (COG0114; EC 4.2.1.2): QU660_RS05270 (WP_304945498.1, 458 aa)
- Mdh, Malate dehydrogenase (COG0039; EC 1.1.1.37): QU660_RS00755 (WP_304946451.1, 320 aa)
Not found in this genome: GltA (COG0372), AcnA (COG1048), AcnB (COG1049), Icd (COG0538), IcdM (COG2838), SucA (COG0567), SucD (COG0074), SucC (COG0045), TtdA (COG1951), FumA (COG1838), AllD (COG2055)
